Organism: Massilia eurypsychrophila. Proteins placed by automatic annotation (unreviewed entries).

Sub-pathway: 2-oxobutanoate from L-threonine
Step 1 of 1: threonine ammonia-lyase (EC 4.3.1.19). Genes: ilvA (CR105_15610, A0A2G8TDT8)
  L-threonine = 2-oxobutanoate + NH4(+) [RHEA:22108]

Sub-pathway: L-isoleucine from 2-oxobutanoate
Step 1 of 4: acetolactate synthase (EC 2.2.1.6). Genes: ilvB (CR105_15290, A0A2G8TDG1), CR105_14735 (A0A2G8TE34), ilvB (CR105_14740, A0A2G8TE49)
  2 pyruvate + H(+) = (2S)-2-acetolactate + CO2 [RHEA:25249]
Step 2 of 4: ketol-acid reductoisomerase (NADP(+)) (EC 1.1.1.86); ketol-acid reductoisomerase [NAD(P)(+)] (EC 1.1.1.383). Genes: ilvC (CR105_14730, A0A2G8TE63)
  (2R)-2,3-dihydroxy-3-methylbutanoate + NADP(+) = (2S)-2-acetolactate + NADPH + H(+) [RHEA:22068]
  (2R,3R)-2,3-dihydroxy-3-methylpentanoate + NADP(+) = (S)-2-ethyl-2-hydroxy-3-oxobutanoate + NADPH + H(+) [RHEA:13493]
Step 3 of 4: dihydroxy-acid dehydratase (EC 4.2.1.9). Genes: ilvD (CR105_24410, A0A2G8T8R4)
  (2R)-2,3-dihydroxy-3-methylbutanoate = 3-methyl-2-oxobutanoate + H2O [RHEA:24809]
  (2R,3R)-2,3-dihydroxy-3-methylpentanoate = (S)-3-methyl-2-oxopentanoate + H2O [RHEA:27694]

Pathway: L-isoleucine biosynthesis (amino-acid biosynthesis) in Massilia eurypsychrophila.
